Exopolysaccharide biosynthesis - Naasia aerilata
KEGG pathway naei00543
Organism: Naasia aerilata (Prokaryotes > Bacteria > Actinomycetota > Naasia)
Projected from a reference pathway through KEGG orthologs, so not all of it need apply to this organism.
Only part of this genome's gene assignments is listed here.
Class: Metabolism > Glycan biosynthesis and metabolism

[Genes]
GCM126_01260: undecaprenyl-phosphate alpha-N-acetylglucosaminyl 1-phosphate transferase [K02851; EC 2.7.8.33, 2.7.8.35]
